Organism: Barrientosiimonas endolithica NBRC 110608, genome GCF_030296655.1 (Actinomycetota); 3 of 12 orthologous groups of one pathway present.

- RlmM, 23S rRNA C2498 (ribose-2'-O)-methylase RlmM (COG2933; EC 2.1.1.186): QUE40_RS00515 (WP_289231992.1, 235 aa)
  cytidine(2498) in 23S rRNA + S-adenosyl-L-methionine = 2'-O-methylcytidine(2498) in 23S rRNA + S-adenosyl-L-homocysteine + H(+)
- RlmN, 23S rRNA A2503 and tRNA A37 adenine C2-methylase RlmN (COG0820; EC 2.1.1.192): QUE40_RS11040 (WP_289230990.1, 387 aa)
  (1) adenosine(2503) in 23S rRNA + 2 reduced [2Fe-2S]-[ferredoxin] + 2 S-adenosyl-L-methionine = 2-methyladenosine(2503) in 23S rRNA + 5'-deoxyadenosine + L-methionine + 2 oxidized [2Fe-2S]-[ferredoxin] + S-adenosyl-L-homocysteine. (2) adenosine(37) in tRNA + 2 reduced [2Fe-2S]-[ferredoxin] + 2 S-adenosyl-L-methionine = 2-methyladenosine(37) in tRNA + 5'-deoxyadenosine + L-methionine + 2 oxidized [2Fe-2S]-[ferredoxin] + S-adenosyl-L-homocysteine
- RluA, 23S rRNA- or tRNA-specific pseudouridine synthase RluA (COG0564; EC 5.4.99.28;EC 5.4.99.29): QUE40_RS06160 (WP_289232603.1, 311 aa)
  uridine(32) in tRNA = pseudouridine(32) in tRNA; uridine(746) in 23S rRNA = pseudouridine(746) in 23S rRNA
Not found in this genome: RlmE (COG0293), RlmF (COG3129), RlmH (COG1576), RlmJ (COG2961), RlmK (COG1092), RlmL (COG0116), RlhA (COG0826), MrnC (COG1939), YhaM (COG3481)

Pathway or system: 23S rRNA modification.
